Phosphonate and phosphinate metabolism - Burkholderia arboris
KEGG pathway bari00440
Organism: Burkholderia arboris (Prokaryotes > Bacteria > Betaproteobacteria > Burkholderia)
Genes are placed on KEGG's reference pathway by orthology. The organism may not use every step.
Class: Metabolism > Metabolism of other amino acids

Reactions:
  Phosphoenolpyruvate <=> 3-Phosphonopyruvate (R00661, EC 5.4.2.9). Catalysed by phosphoenolpyruvate phosphomutase: aepX (NLX30_32410).
  3-Phosphonopyruvate => Phosphonoacetaldehyde. 3-Phosphonopyruvate <=> Phosphonoacetaldehyde + CO2 (R04053, EC 4.1.1.82). Catalysed by phosphonopyruvate decarboxylase: aepY (NLX30_32415).
  Phosphonoacetaldehyde => Phosphonoacetate. Phosphonoacetaldehyde + NAD+ + H2O <=> Phosphonoacetate + NADH + H+ (R04251, EC 1.2.1.-). Catalysed by phosphonoacetaldehyde dehydrogenase: phnY (NLX30_17955), phnY (NLX30_24645).
  Phosphonoacetate => Acetate. Phosphonoacetate + H2O <=> Acetate + Orthophosphate (R00318, EC 3.11.1.2). Catalysed by phosphonoacetate hydrolase: phnA (NLX30_17960), phnA (NLX30_24640).
  2-Aminoethylphosphonate => Phosphonoacetaldehyde. 2-Aminoethylphosphonate + Pyruvate <=> Phosphonoacetaldehyde + L-Alanine (R04152, EC 2.6.1.37). Catalysed by 2-aminoethylphosphonate-pyruvate transaminase: NLX30_17980, NLX30_24615, NLX30_32420.
